One subsystem of Gut microbiome atlas model msp_0298, a genome-scale metabolic model of unclassified Christensenellaceae-Catabacteriaceae (metagenomic species pangenome msp_0298): 4 reactions.
The model file names no subsystems; reactions are grouped by the subsystem or pathway that their identifiers have in BiGG, VMH, KEGG or MetaCyc, so a group may be only a fragment of its pathway.

- 5-Dehydro-4-deoxy-D-glucarate ⇌ Pyruvate + Tartronate semialdehyde in the cytosol. 5-Dehydro-4-deoxy-D-glucarate tartronate-semialdehyde-lyase (EC 4.1.2.20), no gene assigned.
- Pyruvate + Tartronate semialdehyde ⇌ 2-Dehydro-3-deoxy-D-glucarate in the cytosol. rxn02346 (EC 4.1.2.20), no gene assigned.
- 2 H2O + NAD + Glucurone → NADH + 3 H+ + D-Glucarate in the cytosol. D-Glucuronolactone:NAD+ oxidoreductase (EC 1.2.1.3), no gene assigned.
- H2O + L-Galactose 1-phosphate → Phosphate + H+ + L-Galactose in the cytosol. rxn07489 (EC 3.1.3.-), no gene assigned.

Subsystem: Ascorbate and aldarate metabolism